Transport, Inner Membrane in Listeria floridensis FSL S10 1187
Subsystem of EMBL GEMs Listeria floridensis FSL S10 1187, a genome-scale metabolic model of Listeria floridensis FSL S10 1187. It holds 51 reactions and 22 genes.
The model file names no subsystems; reactions are grouped by the subsystem or pathway that their identifiers have in BiGG, VMH, KEGG or MetaCyc, so a group may be only a fragment of its pathway.

reaction | equation | compartment | EC | gene rule | PMID
1,2 diacylglycerol transport via flipping (periplasm to cytoplasm, n-C12:0) | 1,2-Diacyl-sn-glycerol (didodecanoyl, n-C12:0) [periplasm] => 1,2-Diacyl-sn-glycerol (didodecanoyl, n-C12:0) [cytosol] | several | - | - | -
1,2 diacylglycerol transport via flipping (periplasm to cytoplasm, n-C16:1) | 1,2-Diacyl-sn-glycerol (dihexadec-9-enoyl, n-C16:1) [periplasm] => 1,2-Diacyl-sn-glycerol (dihexadec-9-enoyl, n-C16:1) [cytosol] | several | - | - | -
1,2 diacylglycerol transport via flipping (periplasm to cytoplasm, n-C18:1) | 1,2-Diacyl-sn-glycerol (dioctadec-11-enoyl, n-C18:1) [periplasm] => 1,2-Diacyl-sn-glycerol (dioctadec-11-enoyl, n-C18:1) [cytosol] | several | - | - | -
2-Acyl-sn-glycero-3-phosphatidate (n-C14:0) transporter via facilitated diffusion (periplasm) | 2-tetradecanoyl-sn-glycerol 3-phosphate [periplasm] => 2-tetradecanoyl-sn-glycerol 3-phosphate [cytosol] | several | - | - | -
2-Acyl-sn-glycero-3-phosphatidate (n-C16:1) transporter via facilitated diffusion (periplasm) | 2-hexadec-9-enoyl-sn-glycerol 3-phosphate [periplasm] => 2-hexadec-9-enoyl-sn-glycerol 3-phosphate [cytosol] | several | - | - | -
2-Acyl-sn-glycero-3-phosphatidate (n-C18:0) transporter via facilitated diffusion (periplasm) | 2-octadecanoyl-sn-glycerol 3-phosphate [periplasm] => 2-octadecanoyl-sn-glycerol 3-phosphate [cytosol] | several | - | - | -
2-Acyl-sn-glycero-3-phosphoethanolamine (n-C12:0) transporter via facilitated diffusion (periplasm) | 2-Acyl-sn-glycero-3-phosphoethanolamine (n-C12:0) [periplasm] => 2-Acyl-sn-glycero-3-phosphoethanolamine (n-C12:0) [cytosol] | several | - | - | -
2-Acyl-sn-glycero-3-phosphoethanolamine (n-C14:0) transporter via facilitated diffusion (periplasm) | 2-Acyl-sn-glycero-3-phosphoethanolamine (n-C14:0) [periplasm] => 2-Acyl-sn-glycero-3-phosphoethanolamine (n-C14:0) [cytosol] | several | - | - | -
2-Acyl-sn-glycero-3-phosphoethanolamine (n-C14:1) transporter via facilitated diffusion (periplasm) | 2-Acyl-sn-glycero-3-phosphoethanolamine (n-C14:1) [periplasm] => 2-Acyl-sn-glycero-3-phosphoethanolamine (n-C14:1) [cytosol] | several | - | - | -
2-Acyl-sn-glycero-3-phosphoethanolamine (n-C16:0) transporter via facilitated diffusion (periplasm) | 2-Acyl-sn-glycero-3-phosphoethanolamine (n-C16:0) [periplasm] => 2-Acyl-sn-glycero-3-phosphoethanolamine (n-C16:0) [cytosol] | several | - | - | -
2-Acyl-sn-glycero-3-phosphoethanolamine (n-C18:0) transporter via facilitated diffusion (periplasm) | 2-Acyl-sn-glycero-3-phosphoethanolamine (n-C18:0) [periplasm] => 2-Acyl-sn-glycero-3-phosphoethanolamine (n-C18:0) [cytosol] | several | - | - | -
2-Acyl-sn-glycero-3-phosphoglycerol (n-C16:0) transporter via facilitated diffusion (periplasm) | 2-Acyl-sn-glycero-3-phosphoglycerol (n-C16:0) [periplasm] => 2-Acyl-sn-glycero-3-phosphoglycerol (n-C16:0) [cytosol] | several | - | - | -
2-Acyl-sn-glycero-3-phosphoglycerol (n-C18:0) transporter via facilitated diffusion (periplasm) | 2-Acyl-sn-glycero-3-phosphoglycerol (n-C18:0) [periplasm] => 2-Acyl-sn-glycero-3-phosphoglycerol (n-C18:0) [cytosol] | several | - | - | -
4 hydroxyphenylacetate transport in via proton symport periplasm | H+ [periplasm] + 4-Hydroxyphenylacetate [periplasm] => H+ [cytosol] + 4-Hydroxyphenylacetate [cytosol] | several | - | WP_036097039.1 | -
L-arabinose transport via proton antiport (periplasm) | L-Arabinose [cytosol] + H+ [periplasm] => H+ [cytosol] + L-Arabinose [periplasm] | several | - | WP_036096547.1 | -
Arginine/agmatine antiport (periplasm) | Agmatine [cytosol] + L-Arginine [periplasm] <=> L-Arginine [cytosol] + Agmatine [periplasm] | several | - | WP_036096600.1 | -
L-ascorbate transport via PEP:Pyr PTS (periplasm) | Phosphoenolpyruvate [cytosol] + L-Ascorbate [periplasm] => L-ascorbate-6-phosphate [cytosol] + Pyruvate [cytosol] | several | - | - | -
Pyruvate reversible transport via proton symport (periplasm) | H+ [periplasm] + Pyruvate [periplasm] <=> H+ [cytosol] + Pyruvate [cytosol] | several | - | - | -
Catechol transport via diffusion   periplasm | Catechol [periplasm] <=> Catechol [cytosol] | several | - | - | -
Cellobiose transport via PEPPyr PTS | Phosphoenolpyruvate [cytosol] + Cellobiose [extracellular space] => Pyruvate [cytosol] + 6pgg c [cytosol] | several | - | (WP_036095951.1 and WP_036097168.1 and WP_036097169.1) or (WP_036095623.1 and WP_036097035.1 and WP_036097168.1 and WP_036097169.1 and WP_036097801.1) or (WP_036095948.1 and WP_036095951.1 and WP_036095952.1 and WP_036097168.1 and WP_036097169.1) | -
L-carnitine outward transport (H+ antiport) | L-Carnitine [periplasm] + H+ [periplasm] <=> L-Carnitine [cytosol] + H+ [cytosol] | several | - | - | -
L-cysteine export via ABC system (cytoplasm to periplasm) | ATP [cytosol] + L-Cysteine [cytosol] + H2O [cytosol] => ADP [cytosol] + H+ [cytosol] + Phosphate [cytosol] + L-Cysteine [periplasm] | several | 3.6.3.21 | WP_036097488.1 and WP_036097489.1 | -
D-arabinose transport via proton antiport (periplasm) | H+ [periplasm] + D Arabinose [cytosol] => H+ [cytosol] + D Arabinose [periplasm] | several | - | WP_036096547.1 or WP_036097477.1 | -
Fumarate transport via proton symport (3 H) (periplasm) | Fumarate [periplasm] + 3 H+ [periplasm] => Fumarate [cytosol] + 3 H+ [cytosol] | several | - | WP_036096583.1 | -
Succinate:fumarate antiporter (periplasm) | Succinate [cytosol] + Fumarate [periplasm] <=> Fumarate [cytosol] + Succinate [periplasm] | several | - | WP_036096583.1 | -
H2O transport via diffusion (periplasm) | H2O [periplasm] <=> H2O [cytosol] | several | - | WP_036097734.1 (can also be spontaneous) | -
H2s transport (periplasm) | Hydrogen sulfide [cytosol] => Hydrogen sulfide [periplasm] | several | - | none (spontaneous) | -
L-alanyl-L-glutamate transport in via proton symport (periplasm) | L-alanine-L-glutamate [periplasm] + H+ [periplasm] => L-alanine-L-glutamate [cytosol] + H+ [cytosol] | several | - | - | -
Phosphatidate transport via ABC system (n-C12:0, periplasm) | ATP [cytosol] + H2O [cytosol] + 1,2-didodecanoyl-sn-glycerol 3-phosphate [cytosol] => ADP [cytosol] + H+ [cytosol] + Phosphate [cytosol] + 1,2-didodecanoyl-sn-glycerol 3-phosphate [periplasm] | several | - | WP_036095500.1 | -
Phosphatidate transport via ABC system (n-C14:0, periplasm) | ATP [cytosol] + H2O [cytosol] + 1,2-ditetradecanoyl-sn-glycerol 3-phosphate [cytosol] => ADP [cytosol] + H+ [cytosol] + Phosphate [cytosol] + 1,2-ditetradecanoyl-sn-glycerol 3-phosphate [periplasm] | several | - | WP_036095500.1 | -
Phosphatidate transport via ABC system (n-C16:0, periplasm) | ATP [cytosol] + H2O [cytosol] + 1,2-dihexadecanoyl-sn-glycerol 3-phosphate [cytosol] => ADP [cytosol] + H+ [cytosol] + Phosphate [cytosol] + 1,2-dihexadecanoyl-sn-glycerol 3-phosphate [periplasm] | several | - | WP_036095500.1 | -
Phosphatidate transport via ABC system (n-C16:1, periplasm) | ATP [cytosol] + H2O [cytosol] + 1,2-dihexadec-9-enoyl-sn-glycerol 3-phosphate [cytosol] => ADP [cytosol] + H+ [cytosol] + Phosphate [cytosol] + 1,2-dihexadec-9-enoyl-sn-glycerol 3-phosphate [periplasm] | several | - | WP_036095500.1 | -
Phosphatidate transport via ABC system (n-C18:0, periplasm) | ATP [cytosol] + H2O [cytosol] + 1,2-dioctadecanoyl-sn-glycerol 3-phosphate [cytosol] => ADP [cytosol] + H+ [cytosol] + Phosphate [cytosol] + 1,2-dioctadecanoyl-sn-glycerol 3-phosphate [periplasm] | several | - | WP_036095500.1 | -
Phosphatidate transport via ABC system (n-C18:1, periplasm) | ATP [cytosol] + H2O [cytosol] + 1,2-dioctadec-11-enoyl-sn-glycerol 3-phosphate [cytosol] => ADP [cytosol] + H+ [cytosol] + Phosphate [cytosol] + 1,2-dioctadec-11-enoyl-sn-glycerol 3-phosphate [periplasm] | several | - | WP_036095500.1 | -
Phosphatidylethanolamine transport via ABC system (n-C12:0, periplasm) | ATP [cytosol] + H2O [cytosol] + Phosphatidylethanolamine (didodecanoyl, n-C12:0) [cytosol] => ADP [cytosol] + H+ [cytosol] + Phosphate [cytosol] + Phosphatidylethanolamine (didodecanoyl, n-C12:0) [periplasm] | several | - | WP_036095500.1 or WP_036096862.1 | -
Phosphatidylethanolamine transport via ABC system (n-C14:0, periplasm) | ATP [cytosol] + H2O [cytosol] + Phosphatidylethanolamine (ditetradecanoyl, n-C14:0) [cytosol] => ADP [cytosol] + H+ [cytosol] + Phosphate [cytosol] + Phosphatidylethanolamine (ditetradecanoyl, n-C14:0) [periplasm] | several | - | WP_036095500.1 | -
Phosphatidylethanolamine transport via ABC system (n-C14:1, periplasm) | ATP [cytosol] + H2O [cytosol] + Phosphatidylethanolamine (ditetradec-7-enoyl, n-C14:1) [cytosol] => ADP [cytosol] + H+ [cytosol] + Phosphate [cytosol] + Phosphatidylethanolamine (ditetradec-7-enoyl, n-C14:1) [periplasm] | several | - | WP_036095500.1 | -
Phosphatidylethanolamine transport via ABC system (n-C16:0, periplasm) | ATP [cytosol] + H2O [cytosol] + Phosphatidylethanolamine (dihexadecanoyl, n-C16:0) [cytosol] => ADP [cytosol] + H+ [cytosol] + Phosphate [cytosol] + Phosphatidylethanolamine (dihexadecanoyl, n-C16:0) [periplasm] | several | - | WP_036095500.1 or WP_036096862.1 | -
Phosphatidylethanolamine transport via ABC system (n-C18:0, periplasm) | ATP [cytosol] + H2O [cytosol] + Phosphatidylethanolamine (dioctadecanoyl, n-C18:0) [cytosol] => ADP [cytosol] + H+ [cytosol] + Phosphate [cytosol] + Phosphatidylethanolamine (dioctadecanoyl, n-C18:0) [periplasm] | several | - | WP_036095500.1 or WP_036096862.1 | -
Phosphatidylglycerol transport via ABC system (n-C16:0, periplasm) | ATP [cytosol] + H2O [cytosol] + Phosphatidylglycerol (dihexadecanoyl, n-C16:0) [cytosol] => ADP [cytosol] + H+ [cytosol] + Phosphate [cytosol] + Phosphatidylglycerol (dihexadecanoyl, n-C16:0) [periplasm] | several | - | WP_036095500.1 | -
Phosphatidylglycerol transport via ABC system (n-C18:0, periplasm) | ATP [cytosol] + H2O [cytosol] + Phosphatidylglycerol (dioctadecanoyl, n-C18:0) [cytosol] => ADP [cytosol] + H+ [cytosol] + Phosphate [cytosol] + Phosphatidylglycerol (dioctadecanoyl, n-C18:0) [periplasm] | several | - | WP_036095500.1 | -
Protoheme transport via ABC system (periplasm) | ATP [cytosol] + H2O [cytosol] + Protoheme [cytosol] => ADP [cytosol] + H+ [cytosol] + Phosphate [cytosol] + Protoheme [periplasm] | several | 3.6.3.41 | - | -
Phosphate transport in via three Na+ symporter (periplasm) | 3 Sodium [periplasm] + Phosphate [periplasm] => 3 Sodium [cytosol] + Phosphate [cytosol] | several | - | - | -
Spermidine transport out via proton antiport (periplasm) | Spermidine [cytosol] + H+ [periplasm] => H+ [cytosol] + Spermidine [periplasm] | several | - | WP_036097587.1 and WP_036097588.1 | -
D-xylose transport in via proton symport (periplasm) | H+ [periplasm] + D-Xylose [periplasm] => H+ [cytosol] + D-Xylose [cytosol] | several | - | WP_077913221.1 | -
Glutathione export via ABC system (cytoplasm to periplasm) | ATP [cytosol] + Reduced glutathione [cytosol] + H2O [cytosol] => ADP [cytosol] + H+ [cytosol] + Phosphate [cytosol] + Reduced glutathione [periplasm] | several | - | WP_036096864.1 or (WP_036097488.1 and WP_036097489.1) | -
Reduced glutathione via ABC system (periplasm) | ATP [cytosol] + H2O [cytosol] + Reduced glutathione [periplasm] => ADP [cytosol] + Reduced glutathione [cytosol] + H+ [cytosol] + Phosphate [cytosol] | several | - | - | -
Lactose transport via proton aniport (periplasm) | Lactose [cytosol] + H+ [periplasm] => H+ [cytosol] + Lactose [periplasm] | several | - | WP_036096547.1 | -
Lactose transport via proton symport (periplasm) | H+ [periplasm] + Lactose [periplasm] <=> H+ [cytosol] + Lactose [cytosol] | several | - | - | -
Melibiose transport in via symport (periplasm) | H+ [periplasm] + Melibiose [periplasm] => H+ [cytosol] + Melibiose [cytosol] | several | - | - | -
Melibiose transport in via antiport (periplasm) | Melibiose [cytosol] + H+ [periplasm] => H+ [cytosol] + Melibiose [periplasm] | several | - | WP_036096547.1 | -